Organism: Lolium perenne
Source: MapMan bin assignment (PLAZA 5.0)

Genes assigned to this bin (1):
- V3.Lp_chr3_0G20898

MapMan bin: Photosynthesis > calvin cycle > sedoheptulose-1,7-bisphosphatase
Identifier: 1.2.8
Parent bin: Photosynthesis > calvin cycle
